# Lipid metabolism > lipid trafficking > endoplasmic reticulum-plasma membrane lipid transfer > lipid transfer protein (ORP3a)

Organism: Zea mays
Source: MapMan bin assignment (PLAZA 5.0)

Genes assigned to this bin (2):
- LOC100272570 (putative oxysterol binding domain family protein)
- LOC100285774 (uncharacterized LOC100285774)

Identifier: 5.8.1.1
Parent bin: Lipid metabolism > lipid trafficking > endoplasmic reticulum-plasma membrane lipid transfer
